Organism: Chlamydomonas reinhardtii
Source: ChlamyCyc 9.0 (computationally predicted pathway/genome database)

Reaction steps:
1. pppGpp + H2O => H+ + GTP + diphosphate (EC 3.1.7.2)
   no enzyme is linked to this step in the database
   follows step 2
2. GTP + ATP => pppGpp + AMP (EC 2.7.6.5)
   enzyme: GTP pyrophosphokinase, encoded by Cre03.g208721, Cre03.g159800, Cre14.g621351; evidence: computational
   follows step 6
3. H2O + pppGpp => H+ + phosphate + ppGpp (EC 3.6.1.40)
   no enzyme is linked to this step in the database
4. ATP + GDP => AMP + ppGpp (EC 2.7.6.5)
   no enzyme is linked to this step in the database
   follows step 5
5. ppGpp + H2O => H+ + diphosphate + GDP (EC 3.1.7.2)
   no enzyme is linked to this step in the database
   follows step 3
6. GDP + ATP => GTP + ADP (EC 2.7.4.6)
   no enzyme is linked to this step in the database

Genes (10): Cre03.g208721, Cre03.g159800, Cre14.g621351, Cre07.g325734, Cre16.g650550, Cre16.g654300, Cre06.g249900, Cre01.g029750, Cre12.g495550, Cre12.g558700

The pathway described above is: ppGpp biosynthesis

Identifier: PPGPPMET-PWY
Synonyms: guanosine 3'-diphosphate 5'-diphosphate biosynthesis
Pathway class: Metabolic Regulator Biosynthesis
Evidence: computational, experimental
References: PMID 12434003, 623752

Summary:
Supporting evidence for this pathway in Chlamydomonas reinhardtii: This pathway is on the list of Accept-If-Predicted Pathways (AIPP) generated for the COMET project, which includes pathways that are present widely throughout the plant kingdom. The AIPP list contains pathways that are automatically accepted if they are predicted for any plant species database. However, AIPP pathways are not automatically imported into databases if they are not predicted by the Pathologic program.

Summary from MetaCyc:

General Background

The nucleotides ppGpp (guanosine 3'-diphosphate 5'-diphosphate) and pppGpp (guanosine 3'-diphosphate 5'-triphosphate), referred to collectively as (p)ppGpp, have been shown to regulate gene expression during the stringent response in some bacteria. Their levels become elevated during this response and they are key indicators and regulators of it. The stringent response is a global regulatory system that operates under conditions of nutrient or energy starvation or other environmental stress. It has varying effects on gene expression and metabolism [PMID 18039766, 18430135]. In addition to bacteria, there is evidence that (p)ppGpp may regulate transcription by plastid-encoded RNA polymerase in plant chloroplasts [PMID 19308923].

Due to its role as an effector molecule in the stringent response in bacteria, (p)ppGpp has been described as a bacterial alarmone. It can contribute to the regulation of various cellular processes that are affected by nutritional stress such as growth, cell division, motility, adaptation and virulence. Its effect on the pathogenicity of some bacteria has led to the development of ppGpp analogs as possible antibacterial compounds [PMID 18776539] and new in vitro synthesis [PMID 18789883] and detection [PMID 18166051] methods for ppGpp. Different bacteria have different ways of synthesizing and responding to (p)ppGpp, many of which are still being discovered. Even in the well-studied Escherichia coli many details of ppGpp action remain to be elucidated. Reviewed in [PMID 18454629, 15866041, 18359660].

In the E. coli stringent response transcription, translation and DNA replication are affected by (p)ppGpp levels. Transcription is redirected from genes related to growth to genes involved in survival under starvation and stress conditions. The regulation of transcription by (p)ppGpp occurs at the transcription initiation stage and affects promoter use. However, the mechanism remains unclear and direct and indirect models for regulation have been proposed. It has been shown that ppGpp and a cofactor protein DksA bind to RNA polymerase and modulate its activity at promoters [PMID 15294157, 15899978], although the exact ppGpp binding site(s) responsible for regulation are undefined [PMID 18272182]. Transcription of many σ70-dependent genes and genes dependent upon alternative sigma factors is negatively or positively regulated by ppGpp. In direct models for regulation, ppGpp affects the RNA polymerase-promoter interaction via stabilization, or destabilization of the RNA polymerase-promoter open complex. Indirect models include changes in the availability of RNA polymerase, and a role for ppGpp in regulating differential binding of sigma factors to core RNA polymerase. Transcriptional alterations resulting from these mechanisms include repression of tRNA and rRNA synthesis (a key event in limiting the growth rate), induction of stress response factors, and induction of genes involved in amino acid biosynthesis and transport. Reviewed in [PMID 16554711, 15686546, 18359660].

In E. coli the regulation of translation by (p)ppGpp involves its repression of transcription of rRNA, tRNA and ribosomal proteins, as well as its interaction with initiation factor IF2 and possibly with elongation factors. The regulation of DNA replication by (p)ppGpp in E. coli involves inhibition of the initiation step. The demonstration that the E. coli DnaG primase is inhibited by ppGpp in vitro also suggests inhibition of the elongation step [PMID 19945481]. Reviewed in [PMID 18359660].

In Escherichia coli the products of genes relA and spoT have prominent roles in (p)ppGpp metabolism. This was shown by the absence of ppGpp in relA/spoT null mutants under stringent conditions [PMID 2005134]. RelA functions as a synthetase and SpoT mainly as a hydrolase, although it also has synthetase activity. Regulation of these opposing activities is critical for the ability of bacteria to respond to nutritional stress and to avoid a futile cycle of synthesis and hydrolysis of (p)ppGpp.. Homologous variants of the RelA and SpoT genes encoding Rsh proteins (Rel Spo homologs) are found in some bacteria and plants. The β- and γ-proteobacteria have proteins homologous to RelA and SpoT, while most other bacteria have a bifunctional protein designated Rel. Reviewed in [PMID 18454629].

Experiments have shown that regulation of (p)ppGpp levels by RelA in response to amino acid starvation occurs at the level of translation on the ribosome. Ribosome-associated RelA produces ppGpp in response to the presence of uncharged tRNA in the ribosomal A-site which results in a stalled ribosome. Regulation of (p)ppGpp levels by SpoT is less well understood, but involves sensing other sources of nutrient stress, such as a limitation in fatty acid synthesis [PMID 17078815]. SpoT also senses phosphate starvation [PMID 17640895] and iron limitation [PMID 15853883]. Reviewed in [PMID 18454629, 16554711].

About This Pathway

The pathway shown here for the biosynthesis and metabolism of (p)ppGpp is based upon that shown in Cashel et. al. in (see reference below) except as noted. Early kinetic studies established the overall pathway of ppGpp metabolism. The first product of the stringent response to amino acid starvation is pppGpp which is quickly converted to the more stable compound ppGpp. ppGpp is then hydrolyzed to GDP [PMID 782536, 321933]. A role for a kinase in converting enterobactin back to GTP to complete a cycle was proposed early (in [PMID 321933, 365225]) and nucleoside diphosphate kinase, the product of gene ndk, was suggested as a likely candidate. This was supported by mutant studies in Salmonella enterica serovar Typhimurium (Salmonella typhimurium) although there is no direct evidence for a unique effect of Ndk on (p)ppGpp levels in E. coli or S. typhimurium (reviewed in Cashel et. al. in, see below).

RelA can catalyze the conversion of both GTP to pppGpp, and GDP to ppGpp with similar S0.5 values derived from the Hill equation. These values are well below the intracellular pool concentrations of GTP and ATP, but are similar to the intracellular pool concentration of GDP [PMID 3015258]. Therefore pppGpp is probably the main RelA product, although both reactions are shown here (reviewed in Cashel et. al. in, see below). In addition to a synthetase (PSI) domain, RelA also contains an inactive hydrolase domain (in [PMID 18454629]). RelA is responsible for ppGpp synthesis during the stringent response to amino acid starvation.

In vivo pppGpp is rapidly converted to ppGpp by Gpp (reviewed in [PMID 15590778]). It is the major route of pppGpp degradation, although minor routes via enzymes with similar activity may also exist (Cashel et. al. in, see below).

SpoT is a bifunctional enzyme with both a hydrolase activity and a weak synthetase activity (designated PSII) [PMID 2005135, 8730877]. The SpoT ppGpp hydrolase activity is inhibited under conditions of physiological stress and has a major role in ppGpp degradation. The role of the SpoT synthetase (PSII) activity is less clear. It has been proposed to have a role in maintaining the basal level of ppGpp during exponential growth (in [PMID 8648647]). SpoT also has pppGpp hydrolase activity [PMID 365225] and possibly pppGpp synthetase activity. The putative SpoT pppGpp synthetase activity is based on mutant phenotype. In ΔrelA/Δgpp mutants starved for glucose pppGpp accumulates which suggests phosphoryl group transfer to GTP as well as GDP, although the phsophoryl donor is not known (cited as unpublished data in Cashel et. al. in, see below). This reaction is not shown here.

Reviewed in Cashel, M., D.R. Gentry, V. J. Hernandez and D. Vinella (1996) "The Stringent Response", chapter 92, pp. 1458-1496, in.
